Pentose phosphate pathway in Ruminobacter amylophilus

Class: Carbohydrate degradation. Proteins placed by automatic annotation (unreviewed entries).

Sub-pathway: D-ribose 5-phosphate from D-ribulose 5-phosphate (non-oxidative stage)
Step 1 of 1: ribose-5-phosphate isomerase (EC 5.3.1.6). Genes: rpiA (SAMN02910344_00364, A0A662ZEP9)
  aldehydo-D-ribose 5-phosphate = D-ribulose 5-phosphate [RHEA:14657]
